Glycolysis in Brachypodium distachyon

Class: Carbohydrate degradation. Proteins placed by automatic annotation (unreviewed entries).

Sub-pathway: D-glyceraldehyde 3-phosphate and glycerone phosphate from D-glucose
Step 1 of 4: hexokinase (EC 2.7.1.1). Genes: LOC100837243 (A0A0Q3FUT6), LOC100826327 (A0A0Q3JGF1), LOC100830315 (A0A2K2DEL7)
  D-fructose + ATP = D-fructose 6-phosphate + ADP + H(+) [RHEA:16125]
Step 1 of 4: hexokinase (EC 2.7.1.1); glucokinase (EC 2.7.1.2). Genes: LOC100837243 (I1HCV5), LOC100838090 (I1HH95), LOC100832143 (I1HL44), LOC100830315 (I1HR32), LOC100824391 (I1HRF0), LOC100826327 (I1HV37), LOC100835291 (I1IVT0), LOC100823060 (A0A0Q3MM58), LOC100844559 (A0A2K2DAV2)
  D-glucose + ATP = D-glucose 6-phosphate + ADP + H(+) [RHEA:17825]
  a D-hexose + ATP = a D-hexose 6-phosphate + ADP + H(+) [RHEA:22740]
  D-fructose + ATP = D-fructose 6-phosphate + ADP + H(+) [RHEA:16125]
Step 1 of 4: hexokinase (EC 2.7.1.1). Genes: LOC100838090 (A0A2K2D973)
  a D-hexose + ATP = a D-hexose 6-phosphate + ADP + H(+) [RHEA:22740]
  D-fructose + ATP = D-fructose 6-phosphate + ADP + H(+) [RHEA:16125]
Step 2 of 4: glucose-6-phosphate isomerase (EC 5.3.1.9). Genes: LOC100821500 (I1HMC6), LOC100828035 (I1IQV5)
  alpha-D-glucose 6-phosphate = beta-D-fructose 6-phosphate [RHEA:11816]
Step 3 of 4: diphosphate--fructose-6-phosphate 1-phosphotransferase (EC 2.7.1.90). Genes: LOC100846583 (I1GZB7), LOC100833293 (I1I3A0), LOC100833891 (I1ID67)
  beta-D-fructose 6-phosphate + diphosphate = beta-D-fructose 1,6-bisphosphate + phosphate + H(+) [RHEA:13613]
Step 3 of 4: 6-phosphofructokinase (EC 2.7.1.11). Genes: LOC100839985 (I1H114), LOC100828068 (I1HCW2), LOC100821809 (I1HHF2), LOC100844561 (I1HL34), LOC100846104 (I1HRC1), LOC100842872 (I1I3V8), LOC100836478 (I1I7F8), LOC100837013 (I1IQ47), LOC100833338 (I1IYP4)
  beta-D-fructose 6-phosphate + ATP = beta-D-fructose 1,6-bisphosphate + ADP + H(+) [RHEA:16109]
Step 4 of 4: fructose-bisphosphate aldolase (EC 4.1.2.13). Genes: LOC100832935 (I1GXE4), LOC100834905 (I1HBE9), LOC100825584 (I1HUD0), LOC100836194 (I1IN47)
  beta-D-fructose 1,6-bisphosphate = D-glyceraldehyde 3-phosphate + dihydroxyacetone phosphate [RHEA:14729]

Sub-pathway: pyruvate from D-glyceraldehyde 3-phosphate
Step 3 of 5: phosphoglycerate mutase (2,3-diphosphoglycerate-dependent) (EC 5.4.2.11); phosphoglycerate mutase (2,3-diphosphoglycerate-independent) (EC 5.4.2.12). Genes: LOC100833307 (I1H5W1), LOC100835392 (I1HST7)
  (2R)-2-phosphoglycerate = (2R)-3-phosphoglycerate [RHEA:15901]
Step 5 of 5: pyruvate kinase (EC 2.7.1.40). Genes: LOC100835468 (I1GPP1), LOC100834647 (I1H338), LOC100837912 (I1H5Y5), LOC100821914 (I1HEH4), LOC100841333 (I1HQ21), LOC100830749 (I1I6C4), LOC100836807 (I1IMK0), LOC100824548 (I1IUG0), LOC100823647 (I1J3C6)
  pyruvate + ATP = phosphoenolpyruvate + ADP + H(+) [RHEA:18157]

Not placed at a step:
Other members. Genes: LOC100836623 (I1GYQ5), LOC100834645 (I1H1T8), LOC100844007 (I1H746), LOC100840157 (I1H7F9), LOC100837902 (I1I3D1), LOC100844118 (I1IPT0)
